Beta-ketoadipate pathway in Gordonia oryzae

Class: Aromatic compound metabolism. Proteins placed by automatic annotation (unreviewed entries).

Sub-pathway: 5-oxo-4,5-dihydro-2-furylacetate from catechol
Step 3 of 3: muconolactone Delta-isomerase (EC 5.3.3.4). Genes: catC (EF294_21045, A0A3N4G0B2)
  (S)-muconolactone = (4,5-dihydro-5-oxofuran-2-yl)-acetate [RHEA:12348]
